Organism: Micromonospora lupini str. Lupac 08. Proteins placed by automatic annotation (unreviewed entries).

Sub-pathway: (R)-pantoate from 3-methyl-2-oxobutanoate
Step 1 of 2: 3-methyl-2-oxobutanoate hydroxymethyltransferase (EC 2.1.2.11). Genes: panB (MILUP08_45288, I0L9A9)
  (6R)-5,10-methylene-5,6,7,8-tetrahydrofolate + 3-methyl-2-oxobutanoate + H2O = 2-dehydropantoate + (6S)-5,6,7,8-tetrahydrofolate [RHEA:11824]

Sub-pathway: beta-alanine from L-aspartate
Step 1 of 1: aspartate 1-decarboxylase (EC 4.1.1.11). Genes: panD (MILUP08_46704, I0LDM2)
  L-aspartate + H(+) = beta-alanine + CO2 [RHEA:19497]

Sub-pathway: (R)-pantothenate from (R)-pantoate and beta-alanine
Step 1 of 1: pantoate--beta-alanine ligase (AMP-forming) (EC 6.3.2.1). Genes: panC (MILUP08_46705, I0LDM3)
  (R)-pantoate + beta-alanine + ATP = (R)-pantothenate + AMP + diphosphate + H(+) [RHEA:10912]

Pathway: (R)-pantothenate biosynthesis (cofactor biosynthesis) in Micromonospora lupini str. Lupac 08.
